MapMan bin: RNA biosynthesis > transcriptional regulation > transcriptional repression > transcriptional co-repressor (ECAP)
Species: Helianthus annuus
Database: MapMan bin assignment (PLAZA 5.0)
Identifier: 15.5.51.2
Parent bin: RNA biosynthesis > transcriptional regulation > transcriptional repression

Genes assigned to this bin (2):
- HanXRQChr17g0560461
- HanXRQChr17g0554751
